L-proline biosynthesis in Thermus filiformis

Class: Amino-acid biosynthesis. Proteins placed by automatic annotation (unreviewed entries).

Sub-pathway: L-glutamate 5-semialdehyde from L-glutamate
Step 1 of 2: glutamate 5-kinase (EC 2.7.2.11). Genes: proB (THFILI_11530, A0A0D6X943)
  L-glutamate + ATP = L-glutamyl 5-phosphate + ADP [RHEA:14877]
Step 2 of 2: glutamate-5-semialdehyde dehydrogenase (EC 1.2.1.41). Genes: proA (THFILI_11525, A0A0A2WM95)
  L-glutamate 5-semialdehyde + phosphate + NADP(+) = L-glutamyl 5-phosphate + NADPH + H(+) [RHEA:19541]

Sub-pathway: L-proline from L-glutamate 5-semialdehyde
Step 1 of 1: pyrroline-5-carboxylate reductase (EC 1.5.1.2). Genes: proC (THFILI_07230, A0A0A2WXU4)
  L-proline + NADP(+) = (S)-1-pyrroline-5-carboxylate + NADPH + 2 H(+) [RHEA:14109]
  L-proline + NAD(+) = (S)-1-pyrroline-5-carboxylate + NADH + 2 H(+) [RHEA:14105]
